One subsystem of AGORA2 Escherichia coli ERR2221221, a genome-scale metabolic model of Escherichia coli ERR2221221, version 2.01: 21 reactions and 17 genes.

1. 4-amino-4-deoxychorismate synthase, EC 2.6.1.85
   chorismate + L-glutamine -> 4-amino-4-deoxychorismate + L-glutamate  (cytosol)
   Genes: ERR2221221.contigs.RAST.CDS.1939 or ERR2221221.contigs.RAST.CDS.1415 or ERR2221221.contigs.RAST.CDS.3823
   MetaNetX MNXR30623

2. 4-aminobenzoate synthase, EC 4.1.3.38
   4-amino-4-deoxychorismate -> 4-Aminobenzoate + H+ + Pyruvate  (cytosol)
   Genes: ERR2221221.contigs.RAST.CDS.4223
   MetaNetX MNXR467

3. dihydropteroate synthase, EC 2.5.1.15
   2-Amino-4-hydroxy-6-hydroxymethyl-7,8-dihydropteridine + 4-Aminobenzoate -> Dihydropteroate + H2O  (cytosol)
   Genes: ERR2221221.contigs.RAST.CDS.3224
   MetaNetX MNXR1587

4. dihydrofolate synthase, EC 6.3.2.12
   ATP + Dihydropteroate + L-glutamate -> ADP + 7,8-Dihydrofolate + H+ + phosphate  (cytosol)
   Genes: ERR2221221.contigs.RAST.CDS.4703 and ERR2221221.contigs.RAST.CDS.4703
   MetaNetX MNXR32670

5. dihydrofolate reductase, EC 1.5.1.3
   7,8-Dihydrofolate + NADP+ <-> Folate + NADPH  (cytosol)
   Genes: ERR2221221.contigs.RAST.CDS.4032 or (ERR2221221.contigs.RAST.CDS.2121 or ERR2221221.contigs.RAST.CDS.238)
   MetaNetX MNXR2269

6. Dihydrofolate Reductase, EC 1.5.1.3
   7,8-Dihydrofolate + H+ + NADPH <-> NADP+ + 5,6,7,8-Tetrahydrofolate  (cytosol)
   Genes: ERR2221221.contigs.RAST.CDS.4032 or (ERR2221221.contigs.RAST.CDS.238 or ERR2221221.contigs.RAST.CDS.2121)
   Rhea 15012; KEGG R00939; MetaNetX MNXR97401

7. TetrahydrofolateL-glutamate gamma-ligase (ADP-forming), EC 6.3.2.17
   ATP + L-glutamate + 5,6,7,8-Tetrahydrofolate -> ADP + H+ + phosphate + Tetrahydrofolyl-[Glu](2)  (cytosol)
   Genes: ERR2221221.contigs.RAST.CDS.4703 and ERR2221221.contigs.RAST.CDS.4703
   MetaNetX MNXR82872

8. dihydropteroate synthase, EC 2.5.1.15
   2-Amino-4-hydroxy-6-hydroxymethyl-7,8-dihydropteridine diphosphate + 4-Aminobenzoate -> Dihydropteroate + Diphosphate  (cytosol)
   Genes: ERR2221221.contigs.RAST.CDS.3224
   MetaNetX MNXR69004

9. Folylpolyglutamate Synthetase (10Fthf), EC 6.3.2.17
   10-Formyltetrahydrofolate + ATP + 4 L-glutamate -> 10-formyltetrahydrofolate-[Glu](5) + ADP + 3 H2O + H+ + phosphate  (cytosol)
   Genes: ERR2221221.contigs.RAST.CDS.4703 and ERR2221221.contigs.RAST.CDS.4703
   MetaNetX MNXR81305

10. alkaline phosphatase (Dihydroneopterin), EC 3.1.3.1
   7,8-dihydroneopterin 3-triphosphate(4-) + 3 H2O -> Dihydroneopterin + 2 H+ + 3 phosphate  (cytosol)
   Genes: ERR2221221.contigs.RAST.CDS.2664
   MetaNetX MNXR603

11. dihydroneopterin aldolase, EC 4.1.2.25
   Dihydroneopterin -> 2-Amino-4-hydroxy-6-hydroxymethyl-7,8-dihydropteridine + glycolaldehyde  (cytosol)
   Genes: ERR2221221.contigs.RAST.CDS.3342
   MetaNetX MNXR1567

12. 2-amino-4-hydroxy-6-hydroxymethyldihydropteridine diphosphokinase, EC 2.7.6.3
   2-Amino-4-hydroxy-6-hydroxymethyl-7,8-dihydropteridine + ATP -> 2-Amino-4-hydroxy-6-hydroxymethyl-7,8-dihydropteridine diphosphate + AMP + H+  (cytosol)
   Genes: ERR2221221.contigs.RAST.CDS.2023
   MetaNetX MNXR55638

13. 5-Formethyltetrahydrofolate Cyclo-Ligase, EC 6.3.3.2
   5-formyltetrahydrofolate(2-) + ATP -> ADP + 5,10-Methenyltetrahydrofolate + phosphate  (cytosol)
   Genes: ERR2221221.contigs.RAST.CDS.982
   Rhea 10491; KEGG R02301; MetaNetX MNXR99668

14. Methenyltetrahydrofolate Cyclohydrolase, EC 3.5.4.9
   H2O + 5,10-Methenyltetrahydrofolate <-> 10-Formyltetrahydrofolate + H+  (cytosol)
   Genes: ERR2221221.contigs.RAST.CDS.2821 and ERR2221221.contigs.RAST.CDS.2821
   Rhea 23703; KEGG R01655; MetaNetX MNXR101748

15. formyltetrahydrofolate deformylase, EC 3.5.1.10
   10-Formyltetrahydrofolate + H2O -> Formate + H+ + 5,6,7,8-Tetrahydrofolate  (cytosol)
   Genes: ERR2221221.contigs.RAST.CDS.1241
   MetaNetX MNXR2317

16. Methylenetetrahydrofolate Dehydrogenase (NADP), EC 1.5.1.5
   5,10-Methylenetetrahydrofolate + NADP+ <-> 5,10-Methenyltetrahydrofolate + NADPH  (cytosol)
   Genes: ERR2221221.contigs.RAST.CDS.2821 and ERR2221221.contigs.RAST.CDS.2821
   Rhea 22815; KEGG R01220; MetaNetX MNXR101749

17. methylenetetrahydrofolate reductase NADPH2, EC 1.5.1.20
   5-Methyltetrahydrofolate + NADP+ <-> 2 H+ + 5,10-Methylenetetrahydrofolate + NADPH  (cytosol)
   Genes: ERR2221221.contigs.RAST.CDS.1081
   MetaNetX MNXR3645

18. GTP 7, 8-8, 9-Dihydrolase, EC 3.5.4.16
   GTP + H2O -> Formamidopyrimidine nucleoside triphosphate  (cytosol)
   Genes: ERR2221221.contigs.RAST.CDS.4532
   MetaNetX MNXR2834

19. Formamidopyrimidine Nucleoside Triphosphate 7, 8-8, 9-Dihydrolase, EC 3.5.4.16
   Formamidopyrimidine nucleoside triphosphate + H2O -> 2,5-Diaminopyrimidine nucleoside triphosphate + Formate + H+  (cytosol)
   Genes: ERR2221221.contigs.RAST.CDS.4532
   MetaNetX MNXR85297

20. GTP 7, 8-8, 9-Dihydrolase, EC 3.5.4.16
   2,5-Diaminopyrimidine nucleoside triphosphate -> 2,5-Diamino-6-(5-triphosphoryl-3,4-trihydroxy-2-oxopentyl)- amino-4-oxopyrimidine  (cytosol)
   Genes: ERR2221221.contigs.RAST.CDS.4532
   MetaNetX MNXR74388

21. 2-Amino-4-Hydroxy-6- (Erythro-1, 2, 3-Trihydroxypropyl) Dihydropteridine Triphosphate 7, 8-8, 9-Dihydrolase, EC 3.5.4.16
   7,8-dihydroneopterin 3-triphosphate(4-) + H2O -> 2,5-Diamino-6-(5-triphosphoryl-3,4-trihydroxy-2-oxopentyl)- amino-4-oxopyrimidine  (cytosol)
   Genes: ERR2221221.contigs.RAST.CDS.4532
   MetaNetX MNXR74304

Subsystem: Folate metabolism